UMP biosynthesis via salvage pathway in Aeromicrobium yanjiei

Class: Pyrimidine metabolism. Proteins placed by automatic annotation (unreviewed entries).

Sub-pathway: UMP from uracil
Step 1 of 1: uracil phosphoribosyltransferase (EC 2.4.2.9). Genes: upp (GEV26_01085, A0A5Q2MAG1)
  UMP + diphosphate = 5-phospho-alpha-D-ribose 1-diphosphate + uracil [RHEA:13017]
